RNA biosynthesis > RNA polymerase II-dependent transcription > pre-initiation complex > TFIId basal transcription regulation complex > TAF10 component
Cyanidioschyzon merolae, MapMan bin assignment (Mercator4 X4, Ensembl Plants 39)

Identifier: 15.3.2.3.10
Parent bin: RNA biosynthesis > RNA polymerase II-dependent transcription > pre-initiation complex > TFIId basal transcription regulation complex

Genes assigned to this bin (1):
- CMK132C
